Pentose phosphate pathway in Effusibacillus dendaii skT53

Genome GCF_015097055.1 (Bacilli); 5 of 8 orthologous groups present.

- Zwf, Glucose-6-phosphate dehydrogenase (COG0364; EC 1.1.1.49): skT53_RS15690 (WP_200758742.1, 495 aa)
- Rpe, Ribulose-5-phosphate 3-epimerase (COG0036; EC 5.1.3.1): skT53_RS00570 (WP_200759289.1, 216 aa)
- RpiB, Ribose 5-phosphate isomerase B (COG0698; EC 5.3.1.6): skT53_RS13645 (WP_200757925.1, 156 aa)
- TktA, Transketolase (COG0021; EC 2.2.1.1): skT53_RS14740 (WP_200758380.1, 665 aa)
- TalB, Transaldolase (COG0176; EC 2.2.1.2): skT53_RS13535 (WP_200757872.1, 214 aa)
Not found in this genome: Pgl (COG0363), Gnd (COG0362), RpiA (COG0120)
